MapMan bin: Vesicle trafficking > Golgi-ER retrograde trafficking > vesicle tethering > DSL1 tethering complex > component MIP2
Species: Carica papaya
Database: MapMan bin assignment (PLAZA 5.0)
Identifier: 22.2.3.2.3
Parent bin: Vesicle trafficking > Golgi-ER retrograde trafficking > vesicle tethering > DSL1 tethering complex

Genes assigned to this bin (2):
- Cpa.g.c29767.1
- Cpa.g.c45444
